# Lipoic acid metabolism - Erythrobacter neustonensis
KEGG pathway pns00785
Organism: Erythrobacter neustonensis (Prokaryotes > Bacteria > Alphaproteobacteria > Erythrobacter)
The steps and any description are KEGG's general ones. This genome's genes are matched to them by orthology.
Class: Metabolism > Metabolism of cofactors and vitamins

Pyruvate oxidation, pyruvate => acetyl-CoA (module M00307, complete in this genome):
Step 1: Pyruvate + Thiamin diphosphate => 2-(alpha-Hydroxyethyl)thiamine diphosphate. Pyruvate + Thiamin diphosphate <=> 2-(alpha-Hydroxyethyl)thiamine diphosphate + CO2 (R00014, EC 1.2.4.1). Catalysed by pyruvate dehydrogenase E1 component subunit alpha: A9D12_12440; pyruvate dehydrogenase E1 component subunit beta: A9D12_12435.
Step 2: 2-(alpha-Hydroxyethyl)thiamine diphosphate + Enzyme N6-(lipoyl)lysine <=> [Dihydrolipoyllysine-residue acetyltransferase] S-acetyldihydrolipoyllysine + Thiamin diphosphate (R03270, EC 1.2.4.1). Catalysed by pyruvate dehydrogenase E1 component subunit alpha: A9D12_12440; pyruvate dehydrogenase E1 component subunit beta: A9D12_12435.
Step 3: [Dihydrolipoyllysine-residue acetyltransferase] S-acetyldihydrolipoyllysine => Acetyl-CoA + Enzyme N6-(dihydrolipoyl)lysine. Acetyl-CoA + Enzyme N6-(dihydrolipoyl)lysine <=> CoA + [Dihydrolipoyllysine-residue acetyltransferase] S-acetyldihydrolipoyllysine (R02569, EC 2.3.1.12). Catalysed by pyruvate dehydrogenase E2 component (dihydrolipoyllysine-residue acetyltransferase): A9D12_12255.
- Alternative to steps 1-3: Pyruvate => Acetyl-CoA. Pyruvate + CoA + NAD+ <=> Acetyl-CoA + CO2 + NADH + H+ (R00209, EC 1.2.1.104). Catalysed by pyruvate dehydrogenase E1 component subunit alpha: A9D12_12440; pyruvate dehydrogenase E1 component subunit beta: A9D12_12435; dihydrolipoyl dehydrogenase: A9D12_08185, A9D12_12270, A9D12_13720; pyruvate dehydrogenase E2 component (dihydrolipoyllysine-residue acetyltransferase): A9D12_12255.
Step 4: Enzyme N6-(dihydrolipoyl)lysine <=> Enzyme N6-(lipoyl)lysine. Enzyme N6-(dihydrolipoyl)lysine + NAD+ <=> Enzyme N6-(lipoyl)lysine + NADH + H+ (R07618, EC 1.8.1.4). Catalysed by dihydrolipoyl dehydrogenase: A9D12_08185, A9D12_12270, A9D12_13720.

Glycine cleavage system (module M00621, complete in this genome):
Step 1: Glycine + Lipoylprotein <=> [Protein]-S8-aminomethyldihydrolipoyllysine + CO2 (R03425, EC 1.4.4.2). Catalysed by glycine cleavage system P protein (glycine dehydrogenase) subunit 1: A9D12_07325; glycine cleavage system P protein (glycine dehydrogenase) subunit 2: A9D12_07330.
Step 2: [Protein]-S8-aminomethyldihydrolipoyllysine + Tetrahydrofolate <=> Dihydrolipoylprotein + 5,10-Methylenetetrahydrofolate + Ammonia (R04125, EC 2.1.2.10). Catalysed by glycine cleavage system T protein (aminomethyltransferase): A9D12_07315.
Step 3: Dihydrolipoylprotein <=> Lipoylprotein. Dihydrolipoylprotein + NAD+ <=> Lipoylprotein + NADH + H+ (R03815, EC 1.8.1.4). Catalysed by dihydrolipoyl dehydrogenase: A9D12_08185, A9D12_12270, A9D12_13720.
Step 4: From the substrate of step 2: Glycine + Tetrahydrofolate => Ammonia + 5,10-Methylenetetrahydrofolate. Glycine + Tetrahydrofolate + NAD+ <=> 5,10-Methylenetetrahydrofolate + Ammonia + CO2 + NADH + H+ (R01221, EC 1.4.1.27). Catalysed by glycine cleavage system P protein (glycine dehydrogenase) subunit 1: A9D12_07325; glycine cleavage system P protein (glycine dehydrogenase) subunit 2: A9D12_07330; dihydrolipoyl dehydrogenase: A9D12_08185, A9D12_12270, A9D12_13720; glycine cleavage system T protein (aminomethyltransferase): A9D12_07315; glycine cleavage system H protein: A9D12_07320.

Lipoic acid biosynthesis, plants and bacteria, octanoyl-ACP => dihydrolipoyl-E2/H (module M00881, complete in this genome):
Step 1: Octanoyl-[acp] => [Lipoyl-carrier protein E2]-N6-octanoyl-L-lysine. Reaction R12427. No gene is listed for this step.
Step 2: [Lipoyl-carrier protein E2]-N6-octanoyl-L-lysine => Enzyme N6-(dihydrolipoyl)lysine. [Lipoyl-carrier protein E2]-N6-octanoyl-L-lysine + [Fe-S] cluster scaffold protein carrying a [4Fe-4S]2+ cluster + 2 S-Adenosyl-L-methionine + 2 Reduced [2Fe-2S] ferredoxin + 8 H+ <=> Enzyme N6-(dihydrolipoyl)lysine + [Fe-S] cluster scaffold protein + 2 Hydrogen sulfide + 4 Fe2+ + 2 L-Methionine + 2 5'-Deoxyadenosine + 2 Oxidized [2Fe-2S] ferredoxin (R12423, EC 2.8.1.8). Catalysed by lipoyl synthase: A9D12_12385.
Step 3: From the substrate of step 1: Octanoyl-[acp] => [Glycine cleavage system H]-N6-octanoyl-L-lysine. Reaction R12428. No gene is listed for this step.
Step 4: [Glycine cleavage system H]-N6-octanoyl-L-lysine => Dihydrolipoylprotein. [Glycine cleavage system H]-N6-octanoyl-L-lysine + [Fe-S] cluster scaffold protein carrying a [4Fe-4S]2+ cluster + 2 S-Adenosyl-L-methionine + 2 Reduced [2Fe-2S] ferredoxin + 8 H+ <=> Dihydrolipoylprotein + [Fe-S] cluster scaffold protein + 2 Hydrogen sulfide + 4 Fe2+ + 2 L-Methionine + 2 5'-Deoxyadenosine + 2 Oxidized [2Fe-2S] ferredoxin (R12424, EC 2.8.1.8). Catalysed by lipoyl synthase: A9D12_12385.

Further reactions:
- Links Enzyme N6-(dihydrolipoyl)lysine + 2-Methylpropanoyl-CoA and [Dihydrolipoyllysine-residue (2-methylpropanoyl)transferase] S-(2-methylpropanoyl)dihydrolipoyllysine. 2-Methylpropanoyl-CoA + Enzyme N6-(dihydrolipoyl)lysine <=> CoA + [Dihydrolipoyllysine-residue (2-methylpropanoyl)transferase] S-(2-methylpropanoyl)dihydrolipoyllysine (R02662, EC 2.3.1.168). Catalysed by 2-oxoisovalerate dehydrogenase E2 component (dihydrolipoyl transacylase): A9D12_11385.
- Links Enzyme N6-(dihydrolipoyl)lysine + (S)-2-Methylbutanoyl-CoA and [Dihydrolipoyllysine-residue (2-methylpropanoyl)transferase] S-(2-methylbutanoyl)dihydrolipoyllysine. (S)-2-Methylbutanoyl-CoA + Enzyme N6-(dihydrolipoyl)lysine <=> CoA + [Dihydrolipoyllysine-residue (2-methylpropanoyl)transferase] S-(2-methylbutanoyl)dihydrolipoyllysine (R03174, EC 2.3.1.168). Catalysed by 2-oxoisovalerate dehydrogenase E2 component (dihydrolipoyl transacylase): A9D12_11385.
- Links Enzyme N6-(dihydrolipoyl)lysine + 3-Methylbutanoyl-CoA and [Dihydrolipoyllysine-residue (2-methylpropanoyl)transferase] S-(3-methylbutanoyl)dihydrolipoyllysine. 3-Methylbutanoyl-CoA + Enzyme N6-(dihydrolipoyl)lysine <=> CoA + [Dihydrolipoyllysine-residue (2-methylpropanoyl)transferase] S-(3-methylbutanoyl)dihydrolipoyllysine (R04097, EC 2.3.1.168). Catalysed by 2-oxoisovalerate dehydrogenase E2 component (dihydrolipoyl transacylase): A9D12_11385.
- 2-Oxoglutarate + Thiamin diphosphate => 3-Carboxy-1-hydroxypropyl-ThPP. 2-Oxoglutarate + Thiamin diphosphate <=> 3-Carboxy-1-hydroxypropyl-ThPP + CO2 (R00621, EC 1.2.4.2). Catalysed by 2-oxoglutarate dehydrogenase E1 component: A9D12_13710.
- 3-Carboxy-1-hydroxypropyl-ThPP + Enzyme N6-(lipoyl)lysine <=> [Dihydrolipoyllysine-residue succinyltransferase] S-succinyldihydrolipoyllysine + Thiamin diphosphate (R03316, EC 1.2.4.2). Catalysed by 2-oxoglutarate dehydrogenase E1 component: A9D12_13710.
- Links Thiamin diphosphate + 3-Methyl-2-oxobutanoic acid and 2-Methyl-1-hydroxypropyl-ThPP. 3-Methyl-2-oxobutanoic acid + Thiamin diphosphate <=> 2-Methyl-1-hydroxypropyl-ThPP + CO2 (R07599, EC 1.2.4.4). Catalysed by 2-oxoisovalerate dehydrogenase E1 component subunit beta: A9D12_11380.
- Links 2-Methyl-1-hydroxypropyl-ThPP + Enzyme N6-(lipoyl)lysine and Thiamin diphosphate + [Dihydrolipoyllysine-residue (2-methylpropanoyl)transferase] S-(2-methylpropanoyl)dihydrolipoyllysine. 2-Methyl-1-hydroxypropyl-ThPP + Enzyme N6-(lipoyl)lysine <=> [Dihydrolipoyllysine-residue (2-methylpropanoyl)transferase] S-(2-methylpropanoyl)dihydrolipoyllysine + Thiamin diphosphate (R07600, EC 1.2.4.4). Catalysed by 2-oxoisovalerate dehydrogenase E1 component subunit beta: A9D12_11380.
- Links Thiamin diphosphate + 4-Methyl-2-oxopentanoate and 3-Methyl-1-hydroxybutyl-ThPP. 4-Methyl-2-oxopentanoate + Thiamin diphosphate <=> 3-Methyl-1-hydroxybutyl-ThPP + CO2 (R07601, EC 1.2.4.4). Catalysed by 2-oxoisovalerate dehydrogenase E1 component subunit beta: A9D12_11380.
- Links 3-Methyl-1-hydroxybutyl-ThPP + Enzyme N6-(lipoyl)lysine and Thiamin diphosphate + [Dihydrolipoyllysine-residue (2-methylpropanoyl)transferase] S-(3-methylbutanoyl)dihydrolipoyllysine. 3-Methyl-1-hydroxybutyl-ThPP + Enzyme N6-(lipoyl)lysine <=> [Dihydrolipoyllysine-residue (2-methylpropanoyl)transferase] S-(3-methylbutanoyl)dihydrolipoyllysine + Thiamin diphosphate (R07602, EC 1.2.4.4). Catalysed by 2-oxoisovalerate dehydrogenase E1 component subunit beta: A9D12_11380.
- Links Thiamin diphosphate + (S)-3-Methyl-2-oxopentanoic acid and 2-Methyl-1-hydroxybutyl-ThPP. (S)-3-Methyl-2-oxopentanoic acid + Thiamin diphosphate <=> 2-Methyl-1-hydroxybutyl-ThPP + CO2 (R07603, EC 1.2.4.4). Catalysed by 2-oxoisovalerate dehydrogenase E1 component subunit beta: A9D12_11380.
- Links 2-Methyl-1-hydroxybutyl-ThPP + Enzyme N6-(lipoyl)lysine and Thiamin diphosphate + [Dihydrolipoyllysine-residue (2-methylpropanoyl)transferase] S-(2-methylbutanoyl)dihydrolipoyllysine. 2-Methyl-1-hydroxybutyl-ThPP + Enzyme N6-(lipoyl)lysine <=> [Dihydrolipoyllysine-residue (2-methylpropanoyl)transferase] S-(2-methylbutanoyl)dihydrolipoyllysine + Thiamin diphosphate (R07604, EC 1.2.4.4). Catalysed by 2-oxoisovalerate dehydrogenase E1 component subunit beta: A9D12_11380.
- [Dihydrolipoyllysine-residue succinyltransferase] S-glutaryldihydrolipoyllysine => Enzyme N6-(dihydrolipoyl)lysine + Glutaryl-CoA. Glutaryl-CoA + Enzyme N6-(dihydrolipoyl)lysine <=> CoA + [Dihydrolipoyllysine-residue succinyltransferase] S-glutaryldihydrolipoyllysine (R02571, EC 2.3.1.61). Catalysed by 2-oxoglutarate dehydrogenase E2 component (dihydrolipoamide succinyltransferase): A9D12_13715.
- [Dihydrolipoyllysine-residue succinyltransferase] S-succinyldihydrolipoyllysine => Succinyl-CoA + Enzyme N6-(dihydrolipoyl)lysine. Succinyl-CoA + Enzyme N6-(dihydrolipoyl)lysine <=> CoA + [Dihydrolipoyllysine-residue succinyltransferase] S-succinyldihydrolipoyllysine (R02570, EC 2.3.1.61). Catalysed by 2-oxoglutarate dehydrogenase E2 component (dihydrolipoamide succinyltransferase): A9D12_13715.

Other genes on the map:
- A9D12_02110: lipoate-protein ligase

Modules complete in this genome:
- Glycine cleavage system (M00621)
- Pyruvate oxidation, pyruvate => acetyl-CoA (M00307)
- Lipoic acid biosynthesis, plants and bacteria, octanoyl-ACP => dihydrolipoyl-E2/H (M00881)
